L-histidine biosynthesis in Rubrobacter radiotolerans

Class: Amino-acid biosynthesis. Proteins placed by automatic annotation (unreviewed entries).

Sub-pathway: L-histidine from 5-phospho-alpha-D-ribose 1-diphosphate
Step 1 of 9: ATP phosphoribosyltransferase (EC 2.4.2.17). Genes: hisG (RradSPS_1090, A0A023X1Z4)
  1-(5-phospho-beta-D-ribosyl)-ATP + diphosphate = 5-phospho-alpha-D-ribose 1-diphosphate + ATP [RHEA:18473]
Step 3 of 9: phosphoribosyl-AMP cyclohydrolase (EC 3.5.4.19); phosphoribosyl-ATP diphosphatase (EC 3.6.1.31). Genes: hisI (RradSPS_1903, A0A023X4Q3)
  1-(5-phospho-beta-D-ribosyl)-5'-AMP + H2O = 1-(5-phospho-beta-D-ribosyl)-5-[(5-phospho-beta-D-ribosylamino)methylideneamino]imidazole-4-carboxamide [RHEA:20049]
  1-(5-phospho-beta-D-ribosyl)-ATP + H2O = 1-(5-phospho-beta-D-ribosyl)-5'-AMP + diphosphate + H(+) [RHEA:22828]
Step 4 of 9: 1-(5-phosphoribosyl)-5-[(5-phosphoribosylamino)methylideneamino]imidazole-4-carboxamide isomerase (EC 5.3.1.16). Genes: hisA (RradSPS_1096, A0A023X2T7)
  1-(5-phospho-beta-D-ribosyl)-5-[(5-phospho-beta-D-ribosylamino)methylideneamino]imidazole-4-carboxamide = 5-[(5-phospho-1-deoxy-D-ribulos-1-ylimino)methylamino]-1-(5-phospho-beta-D-ribosyl)imidazole-4-carboxamide [RHEA:15469]
Step 5 of 9: imidazole glycerol-phosphate synthase (EC 4.3.2.10). Genes: hisF (RradSPS_1904, A0A023X3Z2)
  5-[(5-phospho-1-deoxy-D-ribulos-1-ylimino)methylamino]-1-(5-phospho-beta-D-ribosyl)imidazole-4-carboxamide + L-glutamine = D-erythro-1-(imidazol-4-yl)glycerol 3-phosphate + 5-amino-1-(5-phospho-beta-D-ribosyl)imidazole-4-carboxamide + L-glutamate + H(+) [RHEA:24793]
Step 5 of 9: imidazole glycerol-phosphate synthase (EC 4.3.2.10); glutaminase (EC 3.5.1.2). Genes: hisH (RradSPS_1095, A0A023X1Z8)
  5-[(5-phospho-1-deoxy-D-ribulos-1-ylimino)methylamino]-1-(5-phospho-beta-D-ribosyl)imidazole-4-carboxamide + L-glutamine = D-erythro-1-(imidazol-4-yl)glycerol 3-phosphate + 5-amino-1-(5-phospho-beta-D-ribosyl)imidazole-4-carboxamide + L-glutamate + H(+) [RHEA:24793]
  L-glutamine + H2O = L-glutamate + NH4(+) [RHEA:15889]
Step 6 of 9: imidazoleglycerol-phosphate dehydratase (EC 4.2.1.19). Genes: hisB (RradSPS_1093, A0A023X2C7)
  D-erythro-1-(imidazol-4-yl)glycerol 3-phosphate = 3-(imidazol-4-yl)-2-oxopropyl phosphate + H2O [RHEA:11040]
Step 7 of 9: histidinol-phosphate transaminase (EC 2.6.1.9). Genes: hisC (RradSPS_2159, A0A023X4P7)
  L-histidinol phosphate + 2-oxoglutarate = 3-(imidazol-4-yl)-2-oxopropyl phosphate + L-glutamate [RHEA:23744]
Step 8 of 9: histidinol-phosphatase (EC 3.1.3.15). Genes: RradSPS_2118 (A0A023X5A9)
  L-histidinol phosphate + H2O = L-histidinol + phosphate [RHEA:14465]
Step 9 of 9: histidinol dehydrogenase (EC 1.1.1.23). Genes: RradSPS_1091 (A0A023X2T1)
  L-histidinol + 2 NAD(+) + H2O = L-histidine + 2 NADH + 3 H(+) [RHEA:20641]

Not placed at a step:
Other members. Genes: hisZ (RradSPS_1089, A0A023X1L8)
